EMBL GEMs Nakamurella panacisegetis P4 7 KCTC 19426 CECT 7604: Pyruvate metabolism
Organism: Nakamurella panacisegetis P4 7 KCTC 19426 CECT 7604
9 reactions and 9 genes.
The model file names no subsystems; reactions are grouped by the subsystem or pathway that their identifiers have in BiGG, VMH, KEGG or MetaCyc, so a group may be only a fragment of its pathway.

reaction | equation | compartment | EC | gene rule | PMID
ACKr: Acetate kinase | Acetate + ATP ⇌ Acetyl phosphate + ADP | cytosol | 2.7.2.15 | WP_090475872.1 | -
PTAr: Phosphotransacetylase | Acetyl-CoA + Phosphate ⇌ Acetyl phosphate + CoA | cytosol | 2.3.1.8 | WP_090475871.1 | -
ACS: Acetyl-CoA synthetase | Acetate + ATP + CoA → Acetyl-CoA + AMP + Diphosphate | cytosol | 6.2.1.1 | WP_090476040.1 or WP_090480353.1 | -
LacR: Lactate racemase | L-Lactate ⇌ D-Lactate | cytosol | 5.1.2.1 | - | -
LALDO: D-Lactaldehyde NAD+ oxidoreductase (glutathione-formylating) | Reduced glutathione + D-Lactaldehyde + NAD+ ⇌ H+ + (R)-S-Lactoylglutathione + NADH | cytosol | - | WP_090475779.1 | -
OAADC: Oxaloacetate decarboxylase | H+ + Oxaloacetate → CO2 + Pyruvate | cytosol | 4.1.1.3 | WP_090474555.1 | -
PYRDC: Pyruvate decarboxylase | H+ + Pyruvate → Acetaldehyde + CO2 | cytosol | 4.1.1.1 | WP_090478018.1 | -
ALCD2ir: Alcohol dehydrogenase  reverse rxn  acetaldehyde   ethanol | Acetaldehyde + H+ + NADH → Ethanol + NAD+ | cytosol | 1.1.1.71 | WP_090475780.1 or WP_090482673.1 | -
ALCD2x: Alcohol dehydrogenase (ethanol) | Ethanol + NAD+ ⇌ Acetaldehyde + H+ + NADH | cytosol | 1.1.1.71 | WP_090475780.1 or WP_090482673.1 | -